A KEGG organism pathway
Organism: Blastococcus saxobsidens (Prokaryotes > Bacteria > Actinomycetota > Blastococcus)
Genes are placed on KEGG's reference pathway by orthology. The organism may not use every step.

[Reactions]
* 2-Oxo-2,3-dihydrofuran-5-acetate => 3-Oxoadipate. 2-Oxo-2,3-dihydrofuran-5-acetate + H2O <=> 3-Oxoadipate (R02991, EC 3.1.1.24). Catalysed by 3-oxoadipate enol-lactonase: BLASA_2762, pcaD (BLASA_2996).
* Benzene-1,2,4-triol => 3-Hydroxy-cis,cis-muconate. Benzene-1,2,4-triol + Oxygen <=> 3-Hydroxy-cis,cis-muconate (R04061, EC 1.13.11.37). Catalysed by hydroxyquinol 1,2-dioxygenase: chqB (BLASA_2518), chqB2 (BLASA_2968).
* 2-Maleylacetate => 3-Oxoadipate. 3-Oxoadipate + NAD+ <=> 2-Maleylacetate + NADH + H+ (R02988, EC 1.3.1.32). Catalysed by maleylacetate reductase: BLASA_2519.
* 3-Oxoadipate => 3-Oxoadipyl-CoA. Succinyl-CoA + 3-Oxoadipate <=> Succinate + 3-Oxoadipyl-CoA (R02990, EC 2.8.3.6). Catalysed by 3-oxoadipate CoA-transferase, alpha subunit: scoA (BLASA_0443); 3-oxoadipate CoA-transferase, beta subunit: scoB (BLASA_0444).
* 3-Oxoadipyl-CoA => Succinyl-CoA + Acetyl-CoA. Succinyl-CoA + Acetyl-CoA <=> CoA + 3-Oxoadipyl-CoA (R00829, EC 2.3.1.16). Catalysed by acetyl-CoA acyltransferase: BLASA_0032.
* 2-Maleylacetate => 3-Oxoadipate. 3-Oxoadipate + NADP+ <=> 2-Maleylacetate + NADPH + H+ (R02989, EC 1.3.1.32). Catalysed by maleylacetate reductase: BLASA_2519.
* 3,4-Dihydroxybenzoate => 3-Carboxy-cis,cis-muconate. 3,4-Dihydroxybenzoate + Oxygen <=> 3-Carboxy-cis,cis-muconate (R01631, EC 1.13.11.3). Catalysed by protocatechuate 3,4-dioxygenase, alpha subunit: pcaG (BLASA_2997); protocatechuate 3,4-dioxygenase, beta subunit: pcaH (BLASA_2998).
* 2-Carboxy-2,5-dihydro-5-oxofuran-2-acetate <=> 2-Oxo-2,3-dihydrofuran-5-acetate. 2-Carboxy-2,5-dihydro-5-oxofuran-2-acetate <=> 2-Oxo-2,3-dihydrofuran-5-acetate + CO2 (R03470, EC 4.1.1.44). Catalysed by 4-carboxymuconolactone decarboxylase: pcaC (BLASA_2995).
* 3,4-Dihydroxybenzoate => 4-Carboxy-2-hydroxymuconate semialdehyde. 3,4-Dihydroxybenzoate + Oxygen <=> 4-Carboxy-2-hydroxymuconate semialdehyde (R01632, EC 1.13.11.8). Catalysed by protocatechuate 4,5-dioxygenase, alpha chain: ligA (BLASA_2598); protocatechuate 4,5-dioxygenase, beta chain: ligB (BLASA_2599).
* Parapyruvate => Pyruvate. Parapyruvate <=> 2 Pyruvate (R00008, EC 4.1.3.17). Catalysed by 4-hydroxy-4-methyl-2-oxoglutarate aldolase: ligK (BLASA_2604).
* 4-Hydroxybenzoate <=> 3,4-Dihydroxybenzoate. 4-Hydroxybenzoate + Oxygen + NADPH + H+ <=> 3,4-Dihydroxybenzoate + NADP+ + H2O (R01298, EC 1.14.13.2). Catalysed by p-hydroxybenzoate 3-monooxygenase: pobA (BLASA_3000).
* Benzoyl-CoA => 2,3-Epoxy-2,3-dihydrobenzoyl-CoA. Benzoyl-CoA + NADPH + H+ + Oxygen <=> 2,3-Epoxy-2,3-dihydrobenzoyl-CoA + NADP+ + H2O (R09555, EC 1.14.13.208). Catalysed by benzoyl-CoA 2,3-epoxidase subunit B: boxB (BLASA_2556).
* 2,3-Epoxy-2,3-dihydrobenzoyl-CoA => 3,4-Didehydroadipyl-CoA semialdehyde. 2,3-Epoxy-2,3-dihydrobenzoyl-CoA + 2 H2O <=> 3,4-Didehydroadipyl-CoA semialdehyde + Formate (R09556, EC 4.1.2.44). Catalysed by benzoyl-CoA-dihydrodiol lyase: boxC (BLASA_2557).
* Pimeloyl-CoA => 6-Carboxyhex-2-enoyl-CoA. Pimeloyl-CoA + NAD+ <=> 6-Carboxyhex-2-enoyl-CoA + NADH + H+ (R05311, EC 1.3.1.62). Catalysed by pimeloyl-CoA dehydrogenase large subunit: Putative acyl-CoA dehydrogenase (BLASA_3002); pimeloyl-CoA dehydrogenase small subunit: Putative acyl-CoA dehydrogenase (BLASA_3003).
* 3-Hydroxypimeloyl-CoA => 3-Oxopimeloyl-CoA. 3-Hydroxypimeloyl-CoA + NAD+ <=> 3-Oxopimeloyl-CoA + NADH + H+ (R05305, EC 1.1.1.35). Catalysed by 3-hydroxyacyl-CoA dehydrogenase / enoyl-CoA hydratase / 3-hydroxybutyryl-CoA epimerase: fadJ (BLASA_1239).
* 3-Oxopimeloyl-CoA => Glutaryl-CoA. 3-Oxopimeloyl-CoA + CoA <=> Glutaryl-CoA + Acetyl-CoA (R05586, EC 2.3.1.16). Catalysed by acetyl-CoA acyltransferase: BLASA_0032.
* Glutaryl-CoA => Crotonoyl-CoA. Glutaryl-CoA + Electron-transferring flavoprotein <=> Crotonoyl-CoA + Reduced electron-transferring flavoprotein + CO2 (R02488, EC 1.3.8.6). Catalysed by glutaryl-CoA dehydrogenase: ACX (BLASA_1124), acd (BLASA_1754), ACX2 (BLASA_4589).
* Crotonoyl-CoA => (S)-3-Hydroxybutanoyl-CoA. (S)-3-Hydroxybutanoyl-CoA <=> Crotonoyl-CoA + H2O (R03026, EC 4.2.1.17). Catalysed by enoyl-CoA hydratase: BLASA_3568; 3-hydroxyacyl-CoA dehydrogenase / enoyl-CoA hydratase / 3-hydroxybutyryl-CoA epimerase: fadJ.
* (S)-3-Hydroxybutanoyl-CoA => Acetoacetyl-CoA. (S)-3-Hydroxybutanoyl-CoA + NADP+ <=> Acetoacetyl-CoA + NADPH + H+ (R01976, EC 1.1.1.157). Catalysed by 3-hydroxybutyryl-CoA dehydrogenase: BLASA_3431, BLASA_3904.
* Acetoacetyl-CoA => Acetyl-CoA. 2 Acetyl-CoA <=> CoA + Acetoacetyl-CoA (R00238, EC 2.3.1.16, 2.3.1.9). Catalysed by acetyl-CoA C-acetyltransferase: fadI (BLASA_0277), fadA (BLASA_0792), phbA (BLASA_3601), BLASA_3896, atoB (BLASA_4376); acetyl-CoA acyltransferase: BLASA_0032.
* 4-Methoxybenzoate => 4-Hydroxybenzoate. 4-Methoxybenzoate + Reduced acceptor + Oxygen <=> 4-Hydroxybenzoate + Formaldehyde + Acceptor + H2O (R01306, EC 1.14.99.15). Catalysed by 4-methoxybenzoate monooxygenase (O-demethylating): BLASA_2994.
* (1E)-4-Oxobut-1-ene-1,2,4-tricarboxylate => 4-Carboxy-4-hydroxy-2-oxoadipate. 4-Carboxy-4-hydroxy-2-oxoadipate <=> (1E)-4-Oxobut-1-ene-1,2,4-tricarboxylate + H2O (R04478, EC 4.2.1.83). Catalysed by 4-oxalmesaconate hydratase: ligJ (BLASA_2608).
* 4-Carboxy-4-hydroxy-2-oxoadipate <=> Oxaloacetate + Pyruvate (R00350, EC 4.1.3.17). Catalysed by 4-hydroxy-4-methyl-2-oxoglutarate aldolase: ligK.
* (1E)-4-Oxobut-1-ene-1,2,4-tricarboxylate <=> (1E,3E)-4-Hydroxybuta-1,3-diene-1,2,4-tricarboxylate (R07839, EC 5.3.2.8). Catalysed by 4-oxalomesaconate tautomerase: conserved protein of unknown function (BLASA_2605).

Name of this pathway: Benzoate degradation - Blastococcus saxobsidens
KEGG pathway bsd00362
Class: Metabolism > Xenobiotics biodegradation and metabolism
